One subsystem of EMBL GEMs Polaribacter irgensii 23 P, a genome-scale metabolic model of Polaribacter irgensii 23 P: 18 reactions and 8 genes.
The model file names no subsystems; reactions are grouped by the subsystem or pathway that their identifiers have in BiGG, VMH, KEGG or MetaCyc, so a group may be only a fragment of its pathway.

1. Calcium / sodium antiporter (1:1)
   Calcium [cytosol] + Sodium [periplasm] ⇌ Sodium [cytosol] + Calcium [periplasm]
   Genes: WP_018945255.1

2. Chloride transport out via proton antiport (2:1) (periplasm)
   H+ [cytosol] + 2 Chloride [periplasm] → 2 Chloride [cytosol] + H+ [periplasm]
   Genes: WP_004569178.1

3. Cobalt (Co+2) transport out via proton antiport (periplasm)
   Co2+ [cytosol] + H+ [periplasm] → H+ [cytosol] + Co2+ [periplasm]
   Genes: WP_004570258.1

4. Copper transport in via permease (no H+)
   Cu2+ [periplasm] → Cu2+ [cytosol]

5. Iron (II) transport via ABC system (periplasm)
   ATP [cytosol] + H2O [cytosol] + Fe2+ [periplasm] → ADP [cytosol] + Fe2+ [cytosol] + H+ [cytosol] + Phosphate [cytosol]
   Genes: WP_004569811.1

6. Potassium transport in via proton symport (periplasm)
   H+ [periplasm] + Potassium [periplasm] → H+ [cytosol] + Potassium [cytosol]
   Genes: WP_004568773.1 or WP_004570153.1

7. Magnesium (Mg+2) ABC transporter (ubtake, periplasm), EC 3.6.3.2
   ATP [cytosol] + H2O [cytosol] + Magnesium [periplasm] → ADP [cytosol] + H+ [cytosol] + Magnesium [cytosol] + Phosphate [cytosol]
   Genes: WP_004569433.1

8. Manganese (Mn+2) transport out via proton antiport (periplasm)
   Mn2+ [cytosol] + H+ [periplasm] → H+ [cytosol] + Mn2+ [periplasm]
   Genes: WP_004570258.1

9. Sodium transport out via proton antiport (cytoplasm to periplasm)
   Sodium [cytosol] + H+ [periplasm] → H+ [cytosol] + Sodium [periplasm]
   Genes: WP_004571080.1

10. Ammonia reversible transport (periplasm)
   Ammonium [periplasm] ⇌ Ammonium [cytosol]
   Genes: none (spontaneous)

11. Nickle (Ni+2) transport out via proton antiport (periplasm)
   Nickel [cytosol] + H+ [periplasm] → H+ [cytosol] + Nickel [periplasm]
   Genes: WP_004570258.1

12. Nitrate transport in via nitrite antiport (periplasm)
   Nitrite [cytosol] + Nitrate [periplasm] → Nitrate [cytosol] + Nitrite [periplasm]

13. Salmochelin S4 Fe III transport via ABC system periplasm
   ATP [cytosol] + H2O [cytosol] + Salmochelin-S4-Fe-III [periplasm] → ADP [cytosol] + H+ [cytosol] + Phosphate [cytosol] + Salmochelin-S4-Fe-III [cytosol]

14. Salmochelin S4 Fe III reduction Fe III unloading
   Reduced riboflavin + 2 Salmochelin-S4-Fe-III → 2 Fe2+ + 2 H+ + Riboflavin + 2 Salmochelin-S4  (cytosol)

15. Salmochelin S4 transport secretion periplasm
   H+ [periplasm] + Salmochelin-S4 [periplasm] → H+ [cytosol] + Salmochelin-S4 [extracellular space]

16. Sulfate transport in via proton symport (periplasm to cytoplasm)
   H+ [periplasm] + Sulfate [periplasm] → H+ [cytosol] + Sulfate [cytosol]

17. Zinc (Zn+2) transport out via proton antiport (periplasm)
   Zinc [cytosol] + H+ [periplasm] → H+ [cytosol] + Zinc [periplasm]
   Genes: WP_004570258.1

18. Zinc transport in via permease (no H+)
   Zinc [periplasm] → Zinc [cytosol]

Genes: WP_018945255.1, WP_004569178.1, WP_004570258.1, WP_004569811.1, WP_004568773.1, WP_004570153.1, WP_004569433.1, WP_004571080.1

Subsystem: Inorganic Ion Transport and Metabolism